A KEGG organism pathway
Organism: Aeromonas oralensis (Prokaryotes > Bacteria > other Gammaproteobacteria > Aeromonas)
The steps and any description are KEGG's general ones. This genome's genes are matched to them by orthology.
Only part of this genome's gene assignments is listed here.

Reaction sequence 1 (genes listed for only part of it)
(1) Pyruvate => (R)-2-Methylmalate. Reaction R07399.
(2) (R)-2-Methylmalate <=> 2-Methylmaleate. (R)-2-Methylmalate <=> 2-Methylmaleate + H2O (R03896, EC 4.2.1.35). Catalysed by 3-isopropylmalate/(R)-2-methylmalate dehydratase large subunit: leuC (ACPDZI_04205); 3-isopropylmalate/(R)-2-methylmalate dehydratase small subunit: leuD (ACPDZI_04200).
(3) 2-Methylmaleate <=> D-erythro-3-Methylmalate. 2-Methylmaleate + H2O <=> D-erythro-3-Methylmalate (R03898, EC 4.2.1.35). Catalysed by 3-isopropylmalate/(R)-2-methylmalate dehydratase large subunit: leuC; 3-isopropylmalate/(R)-2-methylmalate dehydratase small subunit: leuD.
(4) D-erythro-3-Methylmalate <=> 2-Oxobutanoate. 2-Oxobutanoate + CO2 + NADH + H+ <=> D-erythro-3-Methylmalate + NAD+ (R00994, EC 1.1.1.85). Catalysed by 3-isopropylmalate dehydrogenase: leuB (ACPDZI_04210).

Further reactions
  Pyruvate => (S)-2-Acetolactate. (S)-2-Acetolactate + CO2 <=> 2 Pyruvate (R00226, EC 2.2.1.6). Catalysed by acetolactate synthase I/III small subunit: ilvN (ACPDZI_04250); acetolactate synthase II small subunit: ilvM (ACPDZI_21890).
  (S)-2-Acetolactate => (R)-Acetoin. (S)-2-Acetolactate <=> (R)-Acetoin + CO2 (R02948, EC 4.1.1.5). Catalysed by acetolactate decarboxylase: budA (ACPDZI_05375).
  Itaconate <=> Itaconyl-CoA. ATP + Itaconate + CoA <=> ADP + Orthophosphate + Itaconyl-CoA (R02404, EC 6.2.1.5). Catalysed by succinyl-CoA synthetase alpha subunit: sucD (ACPDZI_09730); succinyl-CoA synthetase beta subunit: sucC (ACPDZI_09725).

This pathway is C5-Branched dibasic acid metabolism - Aeromonas oralensis.
KEGG pathway aoj00660
Class: Metabolism > Carbohydrate metabolism
